Phosphatidylethanolamine biosynthesis in Klebsiella pneumoniae subsp. ozaenae

Class: Phospholipid metabolism. Proteins placed by automatic annotation (unreviewed entries).

Sub-pathway: phosphatidylethanolamine from CDP-diacylglycerol
Step 2 of 2: phosphatidylserine decarboxylase (EC 4.1.1.65). Genes: psd (NCTC5050_03698, A0A378AZW4)
  a 1,2-diacyl-sn-glycero-3-phospho-L-serine + H(+) = a 1,2-diacyl-sn-glycero-3-phosphoethanolamine + CO2 [RHEA:20828]
